Organism: Glycine max
Source: PlantRegMap
Method: promoter motif matches that lie in conserved elements or pass the FunTFBS conservation filter

Targets with a functional binding site (FunTFBS) (31):
Glyma.02G303000, Glyma.03G017300, Glyma.03G101300, Glyma.03G202100, Glyma.03G251400, Glyma.04G090800, Glyma.05G108500, Glyma.06G096000, Glyma.06G248900, Glyma.07G049900, Glyma.07G078600, Glyma.08G018700, Glyma.09G015900, Glyma.09G211400, Glyma.10G025400, Glyma.10G164400, Glyma.10G166600, Glyma.10G295600, Glyma.10G295700, Glyma.10G297300, Glyma.11G118800, Glyma.12G044100, Glyma.12G149100, Glyma.13G060200, Glyma.14G006800,
Glyma.17G015600, Glyma.17G179000, Glyma.18G269700, Glyma.19G026600, Glyma.20G007400, Glyma.20G188400

Targets with a motif in a conserved element (76):
Glyma.17G244600, Glyma.01G140100, Glyma.18G001000, Glyma.06G139500, Glyma.09G195100, Glyma.05G179700, Glyma.01G033400, Glyma.14G087600, Glyma.03G087300, Glyma.04G136700, Glyma.07G233700, Glyma.04G085700, Glyma.09G079500, Glyma.16G187400, Glyma.16G022500, Glyma.17G185300, Glyma.12G058000, Glyma.18G140900, Glyma.06G214200, Glyma.09G065200, Glyma.06G219700, Glyma.01G161200, Glyma.02G150200, Glyma.02G251900, Glyma.16G116000,
Glyma.07G115900, Glyma.20G092700, Glyma.15G134900, Glyma.13G166800, Glyma.03G240800, Glyma.15G101600, Glyma.14G004100, Glyma.13G242700, Glyma.17G114700, Glyma.12G191000, Glyma.04G031500, Glyma.07G014200, Glyma.08G346100, Glyma.13G149800, Glyma.04G147600, Glyma.14G148500, Glyma.17G186200, Glyma.17G186300, Glyma.16G186600, Glyma.20G243000, Glyma.14G080800, Glyma.03G131100, Glyma.16G183600, Glyma.05G061100, Glyma.08G137400,
Glyma.09G092300, Glyma.11G082500, Glyma.12G214800, Glyma.16G183300, Glyma.04G074700, Glyma.20G124600, Glyma.07G160500, Glyma.16G139300, Glyma.16G186200, Glyma.08G127100, Glyma.01G035000, Glyma.01G184900, Glyma.02G031000, Glyma.08G226900, Glyma.15G121700, Glyma.03G109500, Glyma.11G130000, Glyma.17G208200, Glyma.09G073000, Glyma.18G277600, Glyma.02G308800, Glyma.08G254800, Glyma.04G187700, Glyma.16G098300, Glyma.17G134700,
Glyma.07G189700

Regulon: Glyma.09G017400 targets
